A KEGG organism pathway
Organism: Oryzomicrobium terrae (Prokaryotes > Bacteria > Betaproteobacteria > Oryzomicrobium)
The steps and any description are KEGG's general ones. This genome's genes are matched to them by orthology.
Only part of this genome's gene assignments is listed here.

Reactions
- 5-Oxopentanoate <=> Glutarate. 5-Oxopentanoate + NAD+ + H2O <=> Glutarate + NADH + H+ (R02401, EC 1.2.1.20). Catalysed by succinate-semialdehyde dehydrogenase / glutarate-semialdehyde dehydrogenase: gabD (OTERR_28330).
- Glutarate => Glutaryl-CoA. Glutarate + Succinyl-CoA <=> Glutaryl-CoA + Succinate (R13035, EC 2.8.3.-). Catalysed by glutaryl-CoA transferase: coaT (OTERR_26750).
- Glutaryl-CoA => Crotonoyl-CoA. Glutaryl-CoA + Electron-transferring flavoprotein <=> Crotonoyl-CoA + Reduced electron-transferring flavoprotein + CO2 (R02488, EC 1.3.8.6). Catalysed by glutaryl-CoA dehydrogenase: gcdH (OTERR_26740).
- Crotonoyl-CoA => (S)-3-Hydroxybutanoyl-CoA. (S)-3-Hydroxybutanoyl-CoA <=> Crotonoyl-CoA + H2O (R03026, EC 4.2.1.17). Catalysed by enoyl-CoA hydratase: paaF (OTERR_16250); 3-hydroxyacyl-CoA dehydrogenase / enoyl-CoA hydratase / 3-hydroxybutyryl-CoA epimerase: fadB (OTERR_26550).
- (S)-3-Hydroxybutanoyl-CoA <=> Acetoacetyl-CoA. (S)-3-Hydroxybutanoyl-CoA + NAD+ <=> Acetoacetyl-CoA + NADH + H+ (R01975, EC 1.1.1.35). Catalysed by 3-hydroxyacyl-CoA dehydrogenase / enoyl-CoA hydratase / 3-hydroxybutyryl-CoA epimerase: fadB.
- Acetoacetyl-CoA => Acetyl-CoA. 2 Acetyl-CoA <=> CoA + Acetoacetyl-CoA (R00238, EC 2.3.1.9). Catalysed by acetyl-CoA C-acetyltransferase: atoB (OTERR_01840), atoB (OTERR_20790), fadA (OTERR_26570).
- [Dihydrolipoyllysine-residue succinyltransferase] S-glutaryldihydrolipoyllysine => Glutaryl-CoA. Glutaryl-CoA + Enzyme N6-(dihydrolipoyl)lysine <=> CoA + [Dihydrolipoyllysine-residue succinyltransferase] S-glutaryldihydrolipoyllysine (R02571, EC 2.3.1.61). Catalysed by 2-oxoglutarate dehydrogenase E2 component (dihydrolipoamide succinyltransferase): sucB (OTERR_14510).
- Enzyme N6-(dihydrolipoyl)lysine => Enzyme N6-(lipoyl)lysine. Enzyme N6-(dihydrolipoyl)lysine + NAD+ <=> Enzyme N6-(lipoyl)lysine + NADH + H+ (R07618, EC 1.8.1.4). Catalysed by dihydrolipoyl dehydrogenase: lpd (OTERR_14520), lpd (OTERR_25680).
- D-Lysine <=> 6-Amino-2-oxohexanoate. D-Lysine + 2-Oxo acid <=> 6-Amino-2-oxohexanoate + D-Amino acid (R02851, EC 2.6.1.21). Catalysed by D-alanine transaminase: dat (OTERR_01300).
- 4-Trimethylammoniobutanal => 4-Trimethylammoniobutanoate. 4-Trimethylammoniobutanal + NAD+ + H2O <=> 4-Trimethylammoniobutanoate + NADH + H+ (R03283, EC 1.2.1.3). Catalysed by aldehyde dehydrogenase (NAD+): OTERR_00490, betB (OTERR_07080).

This pathway is Lysine degradation - Oryzomicrobium terrae.
KEGG pathway otr00310
Class: Metabolism > Amino acid metabolism
